Pathway: Taurine and hypotaurine metabolism - Hymenobacter sedentarius
KEGG pathway hyg00430
Organism: Hymenobacter sedentarius (Prokaryotes > Bacteria > Bacteroidota > Hymenobacter)
Genes are placed on KEGG's reference pathway by orthology. The organism may not use every step.
Class: Metabolism > Metabolism of other amino acids

[Reactions]
2-Oxoglutarate + Taurine => L-Glutamate + Sulfoacetaldehyde. Taurine + 2-Oxoglutarate <=> Sulfoacetaldehyde + L-Glutamate (R01684, EC 2.6.1.55). Catalysed by taurine---2-oxoglutarate transaminase: AUC43_12420.
Taurine => 5-L-Glutamyl-taurine. (5-L-Glutamyl)-peptide + Taurine <=> Peptide + 5-L-Glutamyl-taurine (R01687, EC 2.3.2.2). Catalysed by gamma-glutamyltranspeptidase / glutathione hydrolase: AUC43_10985, AUC43_17530.
L-Alanine <=> Pyruvate. L-Alanine + NAD+ + H2O <=> Pyruvate + Ammonia + NADH + H+ (R00396, EC 1.4.1.1). Catalysed by alanine dehydrogenase: AUC43_14795, AUC43_15960.
